# Arginine and proline metabolism - Microbulbifer celer
KEGG pathway mcel00330
Organism: Microbulbifer celer (Prokaryotes > Bacteria > other Gammaproteobacteria > Microbulbifer)
Projected from a reference pathway through KEGG orthologs, so not all of it need apply to this organism.
Class: Metabolism > Amino acid metabolism

[Proline biosynthesis, glutamate => proline (module M00015, complete in this genome)]
1) L-Glutamate => L-Glutamyl 5-phosphate. ATP + L-Glutamate <=> ADP + L-Glutamyl 5-phosphate (R00239, EC 2.7.2.11). Catalysed by glutamate 5-kinase: proB (LPW13_11775).
2) L-Glutamyl 5-phosphate => L-Glutamate 5-semialdehyde. L-Glutamate 5-semialdehyde + Orthophosphate + NADP+ <=> L-Glutamyl 5-phosphate + NADPH + H+ (R03313, EC 1.2.1.41). Catalysed by glutamate-5-semialdehyde dehydrogenase: LPW13_10465.
3) L-Glutamate 5-semialdehyde <=> (S)-1-Pyrroline-5-carboxylate. L-Glutamate 5-semialdehyde <=> (S)-1-Pyrroline-5-carboxylate + H2O (R03314). Non-enzymatic.
4) (S)-1-Pyrroline-5-carboxylate <=> L-Proline. L-Proline + NADP+ <=> (S)-1-Pyrroline-5-carboxylate + NADPH + H+ (R01251, EC 1.5.1.2). Catalysed by pyrroline-5-carboxylate reductase: proC (LPW13_15040).

[Proline degradation, proline => glutamate (module M00970, complete in this genome)]
1) L-Proline => (S)-1-Pyrroline-5-carboxylate. L-Proline + Quinone <=> (S)-1-Pyrroline-5-carboxylate + Hydroquinone (R01253, EC 1.5.5.2). Catalysed by RHH-type transcriptional regulator, proline utilization regulon repressor / proline dehydrogenase / delta 1-pyrroline-5-carboxylate dehydrogenase: putA (LPW13_06290).
2) (S)-1-Pyrroline-5-carboxylate <=> L-Glutamate 5-semialdehyde. L-Glutamate 5-semialdehyde <=> (S)-1-Pyrroline-5-carboxylate + H2O (R03314). Non-enzymatic.
3) L-Glutamate 5-semialdehyde => L-Glutamate. L-Glutamate 5-semialdehyde + NADP+ + H2O <=> L-Glutamate + NADPH + H+ (R13148, EC 1.2.1.88). Catalysed by RHH-type transcriptional regulator, proline utilization regulon repressor / proline dehydrogenase / delta 1-pyrroline-5-carboxylate dehydrogenase: putA.

[Polyamine biosynthesis, arginine => agmatine => putrescine => spermidine (module M00133, partly present)]
1) L-Arginine => Agmatine. L-Arginine <=> Agmatine + CO2 (R00566, EC 4.1.1.19). Catalysed by arginine decarboxylase: LPW13_08220; arginine decarboxylase: LPW13_10235, speA (LPW13_17195).
2) Agmatine => Putrescine. Agmatine + H2O <=> Putrescine + Urea (R01157, EC 3.5.3.11). Catalysed by agmatinase: speB (LPW13_17180).
3) New starting compound: S-Adenosyl-L-methionine => S-Adenosylmethioninamine. Reaction R00178. No gene is listed for this step.
4) S-Adenosylmethioninamine + Putrescine => Spermidine. Reaction R01920. No gene is listed for this step.

[Further reactions]
  N4-Acetylaminobutanal => 4-Acetamidobutanoate. N4-Acetylaminobutanal + NAD+ + H2O <=> 4-Acetamidobutanoate + NADH + H+ (R05050, EC 1.2.1.3). Catalysed by aldehyde dehydrogenase (NAD+): LPW13_04665.
  gamma-L-Glutamylputrescine => gamma-Glutamyl-gamma-aminobutyraldehyde. gamma-L-Glutamylputrescine + H2O + Oxygen <=> gamma-Glutamyl-gamma-aminobutyraldehyde + Ammonia + Hydrogen peroxide (R07415, EC 1.4.3.-). Catalysed by gamma-glutamylputrescine oxidase: LPW13_06915.
  (S)-1-Pyrroline-5-carboxylate <=> L-Proline. L-Proline + NAD+ <=> (S)-1-Pyrroline-5-carboxylate + NADH + H+ (R01248, EC 1.5.1.2). Catalysed by pyrroline-5-carboxylate reductase: proC.
  L-Arginine => 5-Guanidino-2-oxopentanoate. L-Arginine + Pyruvate <=> 5-Guanidino-2-oxopentanoate + L-Alanine (R08197, EC 2.6.1.84). Catalysed by arginine:pyruvate transaminase: LPW13_11100.
  4-Guanidinobutanal => 4-Guanidinobutanoate. 4-Guanidinobutanal + NAD+ + H2O <=> 4-Guanidinobutanoate + NADH + H+ (R03177, EC 1.2.1.54). Catalysed by 4-guanidinobutyraldehyde dehydrogenase / NAD-dependent aldehyde dehydrogenase: LPW13_13965.
  4-Aminobutyraldehyde => 4-Aminobutanoate. 4-Aminobutyraldehyde + NADP+ + H2O <=> 4-Aminobutanoate + NADPH + H+ (R01986, EC 1.2.1.3). Catalysed by aldehyde dehydrogenase (NAD+): LPW13_04665.
  4-Aminobutyraldehyde => 4-Aminobutanoate. 4-Aminobutyraldehyde + NAD+ + H2O <=> 4-Aminobutanoate + NADH + H+ (R02549, EC 1.2.1.3, 1.2.1.-). Catalysed by aldehyde dehydrogenase (NAD+): LPW13_04665; 4-guanidinobutyraldehyde dehydrogenase / NAD-dependent aldehyde dehydrogenase: LPW13_13965.
  Putrescine => 4-Aminobutyraldehyde. Putrescine + Pyruvate <=> 4-Aminobutyraldehyde + L-Alanine (R08714, EC 2.6.1.113). Catalysed by putrescine---pyruvate transaminase: LPW13_05445.
  Carboxyspermidine => Spermidine. Carboxyspermidine <=> Spermidine + CO2 (R09081, EC 4.1.1.96). Catalysed by carboxynorspermidine decarboxylase: nspC (LPW13_17185).
  Agmatine => N1-[(S)-3-amino-3-carboxypropyl]agmatine. N1-[(S)-3-amino-3-carboxypropyl]agmatine + NADP+ + H2O <=> Agmatine + L-Aspartate 4-semialdehyde + NADPH + H+ (R13291, EC 1.5.1.55). Catalysed by carboxyaminopropylagmatine dehydrogenase: LPW13_17190.
  N1-[(S)-3-amino-3-carboxypropyl]agmatine => N1-(3-Aminopropyl)agmatine. N1-[(S)-3-amino-3-carboxypropyl]agmatine <=> N1-(3-Aminopropyl)agmatine + CO2 (R13284, EC 4.1.1.127). Catalysed by carboxyaminopropylagmatine decarboxylase: nspC.
  N1-(3-Aminopropyl)agmatine => Urea + Spermidine. N1-(3-Aminopropyl)agmatine + H2O <=> Spermidine + Urea (R10347, EC 3.5.3.24). Catalysed by N1-aminopropylagmatine ureohydrolase: speB.
  Creatinine => N-Methylhydantoin. Creatinine + H2O <=> N-Methylhydantoin + Ammonia (R02922, EC 3.5.4.21). Catalysed by cytosine/creatinine deaminase: LPW13_07690; cytosine/creatinine deaminase: LPW13_04190.
  L-Glutamate 5-semialdehyde => L-Glutamate. L-Glutamate 5-semialdehyde + NAD+ + H2O <=> L-Glutamate + NADH + H+ (R00245, EC 1.2.1.88). Catalysed by RHH-type transcriptional regulator, proline utilization regulon repressor / proline dehydrogenase / delta 1-pyrroline-5-carboxylate dehydrogenase: putA.
  (S)-1-Pyrroline-5-carboxylate => L-Glutamate. (S)-1-Pyrroline-5-carboxylate + NAD+ + 2 H2O <=> L-Glutamate + NADH + H+ (R00707, EC 1.2.1.88). Catalysed by RHH-type transcriptional regulator, proline utilization regulon repressor / proline dehydrogenase / delta 1-pyrroline-5-carboxylate dehydrogenase: putA.
  L-1-Pyrroline-3-hydroxy-5-carboxylate => Hydroxyproline. Hydroxyproline + NAD+ <=> L-1-Pyrroline-3-hydroxy-5-carboxylate + NADH + H+ (R03291, EC 1.5.1.2). Catalysed by pyrroline-5-carboxylate reductase: proC.
  L-1-Pyrroline-3-hydroxy-5-carboxylate => Hydroxyproline. Hydroxyproline + NADP+ <=> L-1-Pyrroline-3-hydroxy-5-carboxylate + NADPH + H+ (R03293, EC 1.5.1.2). Catalysed by pyrroline-5-carboxylate reductase: proC.
  L-4-Hydroxyglutamate semialdehyde => L-erythro-4-Hydroxyglutamate. L-erythro-4-Hydroxyglutamate + NADH + H+ <=> L-4-Hydroxyglutamate semialdehyde + NAD+ + H2O (R05051, EC 1.2.1.88). Catalysed by RHH-type transcriptional regulator, proline utilization regulon repressor / proline dehydrogenase / delta 1-pyrroline-5-carboxylate dehydrogenase: putA.
  L-erythro-4-Hydroxyglutamate => (4R)-4-Hydroxy-2-oxoglutarate. L-erythro-4-Hydroxyglutamate + 2-Oxoglutarate <=> (4R)-4-Hydroxy-2-oxoglutarate + L-Glutamate (R05052, EC 2.6.1.1). Catalysed by aspartate aminotransferase: LPW13_06200.
  L-1-Pyrroline-3-hydroxy-5-carboxylate => L-erythro-4-Hydroxyglutamate. L-1-Pyrroline-3-hydroxy-5-carboxylate + NAD+ + 2 H2O <=> L-erythro-4-Hydroxyglutamate + NADH + H+ (R04444, EC 1.2.1.88). Catalysed by RHH-type transcriptional regulator, proline utilization regulon repressor / proline dehydrogenase / delta 1-pyrroline-5-carboxylate dehydrogenase: putA.
  L-1-Pyrroline-3-hydroxy-5-carboxylate => L-erythro-4-Hydroxyglutamate. L-1-Pyrroline-3-hydroxy-5-carboxylate + NADP+ + 2 H2O <=> L-erythro-4-Hydroxyglutamate + NADPH + H+ (R04445, EC 1.2.1.88). Catalysed by RHH-type transcriptional regulator, proline utilization regulon repressor / proline dehydrogenase / delta 1-pyrroline-5-carboxylate dehydrogenase: putA.
  Carboxynorspermidine => Norspermidine. Carboxynorspermidine <=> Norspermidine + CO2 (R09082, EC 4.1.1.96). Catalysed by carboxynorspermidine decarboxylase: nspC.

[Compounds on the reference map, across all species]
Peptide; S-Adenosyl-L-methionine; Pyruvate; L-Glutamate; Glyoxylate; L-Arginine; L-Ornithine; Urea; Putrescine; L-Proline; Agmatine; Sarcosine; p-Coumaroyl-CoA; Creatine; Spermidine; 4-Aminobutanoate; Feruloyl-CoA; 5-Aminopentanoate; N-Carbamoylputrescine; L-Aspartate 4-semialdehyde; Nitric oxide; 4-Aminobutyraldehyde; Guanidinoacetate; Spermine; D-Proline; Creatinine; Homocarnosine; 1,3-Diaminopropane; 4-Guanidinobutanoate; N-Carbamoylsarcosine; 5-Amino-2-oxopentanoic acid; S-Adenosylmethioninamine; Hydroxyproline; L-Glutamate 5-semialdehyde; N-Acetyl-L-glutamate 5-semialdehyde; Nopaline; Phosphocreatine; N-Methylhydantoin; 4-Guanidinobutanal; N-Acetylputrescine; 4-Acetamidobutanoate; 4-Guanidinobutanamide; Phosphoguanidinoacetate; L-Glutamyl 5-phosphate; N2-Succinyl-L-arginine; Norspermidine; N2-Succinyl-L-ornithine; 1-Pyrroline-2-carboxylate; 5-Guanidino-2-oxopentanoate; (S)-1-Pyrroline-5-carboxylate; Octopine; L-1-Pyrroline-3-hydroxy-5-carboxylate; trans-3-Hydroxy-L-proline; N-Succinyl-L-glutamate; N-Succinyl-L-glutamate 5-semialdehyde; N(omega)-Hydroxyarginine; N4-Acetylaminobutanal; L-4-Hydroxyglutamate semialdehyde; L-Arginine phosphate; (4R)-4-Hydroxy-2-oxoglutarate; L-erythro-4-Hydroxyglutamate; Feruloylputrescine; gamma-L-Glutamylputrescine; gamma-Glutamyl-gamma-aminobutyraldehyde; 4-(L-gamma-Glutamylamino)butanoate; Carboxyspermidine; Carboxynorspermidine; p-Coumaroylputrescine; cis-3-Hydroxy-L-proline; N1-(3-Aminopropyl)agmatine; N1-[(S)-3-amino-3-carboxypropyl]agmatine

[Modules complete in this genome]
  Proline biosynthesis, glutamate => proline (M00015)
  Proline degradation, proline => glutamate (M00970)

[Related pathways]
  Citrate cycle (TCA cycle); Arginine biosynthesis; Alanine, aspartate and glutamate metabolism; Glycine, serine and threonine metabolism; Cysteine and methionine metabolism; Lysine degradation; beta-Alanine metabolism; D-Amino acid metabolism; Glutathione metabolism; Glyoxylate and dicarboxylate metabolism; Butanoate metabolism; Pantothenate and CoA biosynthesis
